A KEGG organism pathway
Organism: Campylobacter devanensis (Prokaryotes > Bacteria > Campylobacterota > Campylobacter)
The steps and any description are KEGG's general ones. This genome's genes are matched to them by orthology.

[Reactions]
  Acyl phosphate + sn-Glycerol 3-phosphate => 1-Acyl-sn-glycerol 3-phosphate. Acyl phosphate + sn-Glycerol 3-phosphate <=> 1-Acyl-sn-glycerol 3-phosphate + Orthophosphate (R12241, EC 2.3.1.275). Catalysed by acyl phosphate:glycerol-3-phosphate acyltransferase: plsY (CIGN_0314).
  1,2-Diacyl-sn-glycerol => Phosphatidate. ATP + 1,2-Diacyl-sn-glycerol <=> ADP + Phosphatidate (R02240, EC 2.7.1.107). Catalysed by diacylglycerol kinase (ATP): dgkA (CIGN_0178).
  Acyl-[acyl-carrier protein] => Acyl phosphate. Acyl-[acyl-carrier protein] + Orthophosphate <=> Acyl phosphate + Acyl-carrier protein (R12240, EC 2.3.1.274). Catalysed by phosphate acyltransferase: plsX (CIGN_0312).

The pathway described above: Glycerolipid metabolism - Campylobacter devanensis
KEGG pathway cdev00561
Class: Metabolism > Lipid metabolism
